Peptidoglycan recycling in Sinorhizobium terangae

Class: Cell wall biogenesis. Proteins placed by automatic annotation (unreviewed entries).

Member: anhydro-N-acetylmuramic acid kinase (EC 2.7.1.170). Genes: anmK (GHK62_20545, A0A6N7LH04)
  1,6-anhydro-N-acetyl-beta-muramate + ATP + H2O = N-acetyl-D-muramate 6-phosphate + ADP + H(+) [RHEA:24952]
